A KEGG organism pathway
Organism: Blautia parvula (Prokaryotes > Bacteria > Clostridia > Blautia)
Derived from the reference map by orthology, which does not show that the pathway is active here.

Interactions and regulation (reference wiring, genes placed by orthology)
  Orthophosphate is linked to LC508_21650 [phoR]/LC508_24720 [phoR] (relation type not given).
  LC508_21650 [phoR]/LC508_24720 [phoR] activates LC508_21655 [phoB1]/LC508_23140 [phoB1]/LC508_24715 [phoB1] by phosphorylation.
  Potassium cation activates LC508_23675 [kdpD]/LC508_24570 [kdpD].
  LC508_23675 [kdpD]/LC508_24570 [kdpD] activates LC508_23680 [kdpE] by phosphorylation.
  LC508_23680 [kdpE] induces expression of kdpA, kdpB and kdpC.
  LC508_03710 [braS] activates LC508_03705 [braR] by phosphorylation.
  LC508_03705 [braR] induces expression of LC508_03715 [bceA] and LC508_03720 [bceB].
  The complex of LC508_05645 [cheA] + LC508_05665 [mcp] group (LC508_05665 [mcp], LC508_09590 [mcp], LC508_13985 [mcp], LC508_25095 [mcp], LC508_25710 [mcp]) + LC508_05640 [cheW] activates LC508_05670 [cheY] and LC508_20960 [cheBR] by phosphorylation.
  LC508_20960 [cheBR] inhibits LC508_05665 [mcp] group by demethylation.
  LC508_05675 [cheR]/LC508_20960 [cheBR] activates LC508_05665 [mcp] group by methylation.
  LC508_08255 [vanSB] activates vanR/LC508_08250 [vanRB]/LC508_18110 [vanRC] by phosphorylation.
  vanR/LC508_08250 [vanRB]/LC508_18110 [vanRC] induces expression of vanD, vanH-D, LC508_18520 [vanX] and LC508_19100 [vanY].
  LC508_00230 [nisK] group (LC508_00230 [nisK], LC508_04175 [nisK], LC508_04475 [nisK], LC508_06405 [nisK], LC508_08110 [nisK], LC508_08990 [nisK], LC508_09905 [nisK], LC508_25650 [nisK]) activates LC508_00235 [nisR] group (LC508_00235 [nisR], LC508_04170 [nisR], LC508_04470 [nisR], LC508_06410 [nisR], LC508_08105 [nisR], LC508_08985 [nisR], LC508_09910 [nisR], LC508_25645 [nisR]) by phosphorylation.
  LC508_00235 [nisR] group induces expression of LC508_00230 [nisK] group, LC508_00235 [nisR] group, LC508_00240 [nisI]/LC508_08980 [nisI], LC508_00255 [nisF] group (LC508_00255 [nisF], LC508_06425 [nisF], LC508_08090 [nisF], LC508_08965 [nisF], LC508_25630 [nisF]), LC508_00250 [nisE] group (LC508_00250 [nisE], LC508_06420 [nisE], LC508_08095 [nisE], LC508_08970 [nisE], LC508_25635 [nisE]) and LC508_00245 [nisG] group (LC508_00245 [nisG], LC508_06415 [nisG], LC508_08100 [nisG], LC508_08975 [nisG], LC508_25640 [nisG]).
  LC508_23300 [agrC] activates LC508_23295 [agrA] by phosphorylation.
  LC508_04010 [yesM] group (LC508_04010 [yesM], LC508_09495 [yesM], LC508_09675 [yesM], LC508_10010 [yesM], LC508_11435 [yesM], LC508_12765 [yesM], LC508_13075 [yesM], LC508_13475 [yesM], LC508_14235 [yesM], LC508_14415 [yesM], LC508_14435 [yesM], LC508_16120 [yesM], LC508_16300 [yesM], LC508_19555 [yesM], LC508_19830 [yesM], LC508_20385 [yesM], LC508_20790 [yesM], LC508_20925 [yesM], LC508_21095 [yesM], LC508_21125 [yesM], LC508_21580 [yesM], LC508_21810 [yesM], LC508_22875 [yesM], LC508_22940 [yesM], LC508_23100 [yesM], LC508_23390 [yesM], LC508_23560 [yesM], LC508_23980 [yesM], LC508_24380 [yesM], LC508_25390 [yesM], LC508_25395 [yesM], LC508_26290 [yesM], LC508_26315 [yesM], LC508_27205 [yesM], LC508_27785 [yesM]) activates LC508_04015 [yesN] group (LC508_04015 [yesN], LC508_07165 [yesN], LC508_09670 [yesN], LC508_09800 [yesN], LC508_10005 [yesN], LC508_11430 [yesN], LC508_12770 [yesN], LC508_14230 [yesN], LC508_14420 [yesN], LC508_14430 [yesN], LC508_14645 [yesN], LC508_14755 [yesN], LC508_16125 [yesN], LC508_16305 [yesN], LC508_18320 [yesN], LC508_19550 [yesN], LC508_19835 [yesN], LC508_20380 [yesN], LC508_20930 [yesN], LC508_21130 [yesN], LC508_21585 [yesN], LC508_21805 [yesN], LC508_22870 [yesN], LC508_23105 [yesN], LC508_23395 [yesN], LC508_23555 [yesN], LC508_23985 [yesN], LC508_24385 [yesN], LC508_25055 [yesN], LC508_25400 [yesN], LC508_25410 [yesN], LC508_25510 [yesN], LC508_26285 [yesN], LC508_26310 [yesN], LC508_27210 [yesN], LC508_27810 [yesN]) by phosphorylation.

Genes
  LC508_21650: two-component sensor histidine kinase [K07636; EC 2.7.13.3]
  LC508_24720: ATP-binding protein [K07636; EC 2.7.13.3]
  LC508_21655: response regulator transcription factor [K07658]
  LC508_23140: response regulator transcription factor [K07658]
  LC508_24715: response regulator transcription factor [K07658]
  LC508_21680: substrate-binding domain-containing protein [K02040]
  LC508_09875: trypsin-like peptidase domain-containing protein [K04771; EC 3.4.21.107]
  LC508_11475: trypsin-like peptidase domain-containing protein [K04771; EC 3.4.21.107]
  LC508_23675: sensor histidine kinase KdpD [K07646; EC 2.7.13.3]
  LC508_24570: DUF4118 domain-containing protein [K07646; EC 2.7.13.3]
  LC508_23680: response regulator transcription factor [K07667]
  kdpA (LC508_24555): potassium-transporting ATPase subunit KdpA [K01546]
  kdpB (LC508_24560): potassium-transporting ATPase subunit KdpB [K01547; EC 7.2.2.6]
  kdpC (LC508_24565): potassium-transporting ATPase subunit KdpC [K01548]
  LC508_01165: response regulator transcription factor [K07775]
  dnaA (LC508_19710): chromosomal replication initiator protein DnaA [K02313]
  LC508_03715: ABC transporter ATP-binding protein [K11631]
  LC508_03720: ABC transporter permease [K11632]
  LC508_03710: HAMP domain-containing histidine kinase [K19081; EC 2.7.13.3]
  LC508_03705: response regulator transcription factor [K19082]
  dltA (LC508_23705): D-alanine--poly(phosphoribitol) ligase subunit DltA [K03367; EC 6.1.1.13]
  dltB (LC508_23700): D-alanyl-lipoteichoic acid biosynthesis protein DltB [K03739]
  dltC (LC508_23695): D-alanine--poly(phosphoribitol) ligase subunit DltC [K14188; EC 6.1.1.13]
  dltD (LC508_23690): D-alanyl-lipoteichoic acid biosynthesis protein DltD [K03740]
  LC508_08255: HAMP domain-containing histidine kinase [K18345; EC 2.7.13.3]
  LC508_08250: response regulator transcription factor [K18344]
  vanR (LC508_04505): VanR-ABDEGLN family response regulator transcription factor [K18349]
  LC508_18110: response regulator transcription factor [K18349]
  vanR (LC508_18545): VanD-type vancomycin resistance DNA-binding response regulator VanR [K18349]
  vanD (LC508_18525): D-alanine--(R)-lactate ligase VanD [K15739; EC 6.1.2.1]
  vanH-D (LC508_18530): D-lactate dehydrogenase VanH-D [K18347; EC 1.1.1.-]
  LC508_18520: D-Ala-D-Ala dipeptidase VanX-D [K08641; EC 3.4.13.22]
  LC508_19100: M15 family metallopeptidase [K07260; EC 3.4.17.14]
  LC508_00230: HAMP domain-containing histidine kinase [K20487; EC 2.7.13.3]
  LC508_04175: HAMP domain-containing histidine kinase [K20487; EC 2.7.13.3]
  LC508_04475: HAMP domain-containing histidine kinase [K20487; EC 2.7.13.3]
  LC508_06405: HAMP domain-containing histidine kinase [K20487; EC 2.7.13.3]
  LC508_08110: HAMP domain-containing histidine kinase [K20487; EC 2.7.13.3]
  LC508_08990: HAMP domain-containing histidine kinase [K20487; EC 2.7.13.3]
  LC508_09905: HAMP domain-containing histidine kinase [K20487; EC 2.7.13.3]
  LC508_25650: HAMP domain-containing histidine kinase [K20487; EC 2.7.13.3]
  LC508_00235: response regulator transcription factor [K20488]
  LC508_04170: response regulator transcription factor [K20488]
  LC508_04470: response regulator transcription factor [K20488]
  LC508_06410: response regulator transcription factor [K20488]
  LC508_08105: response regulator transcription factor [K20488]
  LC508_08985: response regulator transcription factor [K20488]
  LC508_09910: response regulator transcription factor [K20488]
  LC508_25645: response regulator transcription factor [K20488]
  LC508_00240: NisI/SpaI family lantibiotic immunity lipoprotein [K20489]
  LC508_08980: NisI/SpaI family lantibiotic immunity lipoprotein [K20489]
  LC508_00255: lantibiotic protection ABC transporter ATP-binding protein [K20490]
  LC508_06425: lantibiotic protection ABC transporter ATP-binding protein [K20490]
  LC508_08090: lantibiotic protection ABC transporter ATP-binding protein [K20490]
  LC508_08965: lantibiotic protection ABC transporter ATP-binding protein [K20490]
  LC508_25630: lantibiotic protection ABC transporter ATP-binding protein [K20490]
  LC508_00250: lantibiotic immunity ABC transporter MutE/EpiE family permease subunit [K20491]
  LC508_06420: lantibiotic immunity ABC transporter MutE/EpiE family permease subunit [K20491]
  LC508_08095: lantibiotic immunity ABC transporter MutE/EpiE family permease subunit [K20491]
  LC508_08970: lantibiotic immunity ABC transporter MutE/EpiE family permease subunit [K20491]
  LC508_25635: lantibiotic immunity ABC transporter MutE/EpiE family permease subunit [K20491]
  LC508_00245: lantibiotic immunity ABC transporter MutG family permease subunit [K20492]
  LC508_06415: lantibiotic immunity ABC transporter MutG family permease subunit [K20492]
  LC508_08100: lantibiotic immunity ABC transporter MutG family permease subunit [K20492]
  LC508_08975: lantibiotic immunity ABC transporter MutG family permease subunit [K20492]
  LC508_25640: lantibiotic immunity ABC transporter MutG family permease subunit [K20492]
  spo0A (LC508_00875): sporulation transcription factor Spo0A [K07699]
  LC508_04500: sporulation initiation factor Spo0A C-terminal domain-containing protein [K07699]
  citC (LC508_08180): [citrate (pro-3S)-lyase] ligase [K01910; EC 6.2.1.22]
  citD (LC508_07935): citrate lyase acyl carrier protein [K01646]
  LC508_07930: CoA ester lyase [K01644; EC 4.1.3.34]
  citF (LC508_07925): citrate lyase subunit alpha [K01643; EC 2.8.3.10]
  citX (LC508_08185): citrate lyase holo-[acyl-carrier protein] synthase [K13927; EC 2.7.7.61, 2.4.2.52]
  LC508_21840: NAD-dependent malic enzyme [K00027; EC 1.1.1.38]
  LC508_09405: accessory gene regulator B family protein [K07813]
  LC508_23300: GHKL domain-containing protein [K07706; EC 2.7.13.3]
  LC508_23295: LytTR family DNA-binding domain-containing protein [K07707]
  LC508_24030: MFS transporter [K08177]
  LC508_24040: MFS transporter [K08177]
  LC508_27475: MFS transporter [K08177]
  LC508_21905: holin, BlyA family protein [K02651]
  tadA (LC508_21890): Flp pilus assembly complex ATPase component TadA [K02283; EC 7.4.2.8]
  LC508_21895: type II secretion system F family protein [K12510]
  LC508_21900: type II secretion system F family protein [K12511]
  LC508_14010: glutamine synthetase III [K01915; EC 6.3.1.2]
  LC508_20210: glutamine synthetase III [K01915; EC 6.3.1.2]
  glnA (LC508_20310): type I glutamate--ammonia ligase [K01915; EC 6.3.1.2]
  glnA (LC508_21975): type I glutamate--ammonia ligase [K01915; EC 6.3.1.2]
  LC508_20250: prepilin-type N-terminal cleavage/methylation domain-containing protein [K02650]
  LC508_05675: protein-glutamate O-methyltransferase CheR [K00575; EC 2.1.1.80]
  LC508_20960: response regulator [K13924; EC 2.1.1.80, 3.1.1.61]
  LC508_05665: methyl-accepting chemotaxis protein [K03406]
  LC508_09590: methyl-accepting chemotaxis protein [K03406]
  LC508_13985: methyl-accepting chemotaxis protein [K03406]
  LC508_25095: methyl-accepting chemotaxis protein [K03406]
  LC508_25710: methyl-accepting chemotaxis protein [K03406]
  LC508_05640: chemotaxis protein CheW [K03408]
  LC508_05645: chemotaxis protein CheA [K03407; EC 2.7.13.3]
  LC508_05670: response regulator [K03413]
  LC508_00490: TRAP transporter substrate-binding protein [K11688]
  LC508_03905: TRAP transporter substrate-binding protein [K11688]
  LC508_09185: TRAP transporter substrate-binding protein [K11688]
  LC508_12490: DctP family TRAP transporter solute-binding subunit [K11688]
  LC508_16395: DctP family TRAP transporter solute-binding subunit [K11688]
  LC508_19070: DctP family TRAP transporter solute-binding subunit [K11688]
  LC508_25965: DctP family TRAP transporter solute-binding subunit [K11688]
  LC508_00495: TRAP transporter small permease [K11689]
  LC508_03910: TRAP transporter small permease [K11689]
  LC508_09180: TRAP transporter small permease [K11689]
  LC508_10225: TRAP transporter small permease [K11689]
  LC508_12495: TRAP transporter small permease [K11689]
  LC508_16390: TRAP transporter small permease [K11689]
  LC508_19065: TRAP transporter small permease [K11689]
  LC508_25970: TRAP transporter small permease [K11689]
  LC508_00500: TRAP transporter large permease [K11690]
  LC508_03915: TRAP transporter large permease [K11690]
  LC508_09175: TRAP transporter large permease [K11690]
  LC508_10220: TRAP transporter large permease subunit [K11690]
  LC508_16385: TRAP transporter large permease [K11690]
  LC508_19060: TRAP transporter large permease [K11690]
  LC508_25975: TRAP transporter large permease [K11690]
  glsA (LC508_07985): glutaminase A [K01425; EC 3.5.1.2]
  LC508_04010: histidine kinase [K07718; EC 2.7.13.3]
  LC508_09495: histidine kinase [K07718; EC 2.7.13.3]
  LC508_09675: histidine kinase [K07718; EC 2.7.13.3]
  LC508_10010: sensor histidine kinase [K07718; EC 2.7.13.3]
  LC508_11435: sensor histidine kinase [K07718; EC 2.7.13.3]
  LC508_12765: histidine kinase [K07718; EC 2.7.13.3]
  LC508_13075: histidine kinase [K07718; EC 2.7.13.3]
  LC508_13475: histidine kinase [K07718; EC 2.7.13.3]
  LC508_14235: sensor histidine kinase [K07718; EC 2.7.13.3]
  LC508_14415: histidine kinase [K07718; EC 2.7.13.3]
  LC508_14435: histidine kinase [K07718; EC 2.7.13.3]
  LC508_16120: sensor histidine kinase [K07718; EC 2.7.13.3]
  LC508_16300: histidine kinase [K07718; EC 2.7.13.3]
  LC508_19555: sensor histidine kinase [K07718; EC 2.7.13.3]
  LC508_19830: sensor histidine kinase [K07718; EC 2.7.13.3]
  LC508_20385: sensor histidine kinase [K07718; EC 2.7.13.3]
  LC508_20790: histidine kinase [K07718; EC 2.7.13.3]
  LC508_20925: sensor histidine kinase [K07718; EC 2.7.13.3]
  LC508_21095: sensor histidine kinase [K07718; EC 2.7.13.3]
  LC508_21125: sensor histidine kinase [K07718; EC 2.7.13.3]
  LC508_21580: histidine kinase [K07718; EC 2.7.13.3]
  LC508_21810: histidine kinase [K07718; EC 2.7.13.3]
  LC508_22875: histidine kinase [K07718; EC 2.7.13.3]
  LC508_22940: sensor histidine kinase [K07718; EC 2.7.13.3]
  LC508_23100: histidine kinase [K07718; EC 2.7.13.3]
  LC508_23390: histidine kinase [K07718; EC 2.7.13.3]
  LC508_23560: sensor histidine kinase [K07718; EC 2.7.13.3]
  LC508_23980: sensor histidine kinase [K07718; EC 2.7.13.3]
  LC508_24380: sensor histidine kinase [K07718; EC 2.7.13.3]
  LC508_25390: histidine kinase [K07718; EC 2.7.13.3]
  LC508_25395: histidine kinase [K07718; EC 2.7.13.3]
  LC508_26290: histidine kinase [K07718; EC 2.7.13.3]
  LC508_26315: histidine kinase [K07718; EC 2.7.13.3]
  LC508_27205: histidine kinase [K07718; EC 2.7.13.3]
  LC508_27785: histidine kinase [K07718; EC 2.7.13.3]
  LC508_04015: response regulator [K07720]
  LC508_07165: helix-turn-helix domain-containing protein [K07720]
  LC508_09670: response regulator [K07720]
  LC508_09800: response regulator [K07720]
  LC508_10005: response regulator [K07720]
  LC508_11430: response regulator [K07720]
  LC508_12770: response regulator [K07720]
  LC508_14230: response regulator [K07720]
  LC508_14420: response regulator [K07720]
  LC508_14430: response regulator [K07720]
  LC508_14645: response regulator [K07720]
  LC508_14755: response regulator [K07720]
  LC508_16125: response regulator [K07720]
  LC508_16305: response regulator [K07720]
  LC508_18320: response regulator [K07720]
  LC508_19550: response regulator [K07720]
  LC508_19835: response regulator [K07720]
  LC508_20380: response regulator [K07720]
  LC508_20930: helix-turn-helix domain-containing protein [K07720]
  LC508_21130: response regulator [K07720]
  LC508_21585: response regulator [K07720]
  LC508_21805: AraC family transcriptional regulator [K07720]
  LC508_22870: helix-turn-helix domain-containing protein [K07720]
  LC508_23105: response regulator [K07720]
  LC508_23395: response regulator [K07720]
  LC508_23555: response regulator [K07720]
  LC508_23985: response regulator [K07720]
  LC508_24385: response regulator [K07720]
  LC508_25055: response regulator [K07720]
  LC508_25400: response regulator [K07720]
  LC508_25410: response regulator [K07720]
  LC508_25510: response regulator [K07720]
  LC508_26285: response regulator [K07720]
  LC508_26310: response regulator [K07720]
  LC508_27210: response regulator [K07720]
  LC508_27810: response regulator [K07720]
  LC508_06225: low molecular weight phosphotyrosine protein phosphatase [K25307; EC 3.1.3.48]
  LC508_01695: Hpt domain-containing protein [K20976]

The pathway described above: Two-component system - Blautia parvula
KEGG pathway blar02020
Class: Environmental Information Processing > Signal transduction
